Tyrosine metabolism in Hoeflea sp. IMCC20628
Subsystem of KBase model GCF_001011155.1, a genome-scale metabolic model of Hoeflea sp. IMCC20628. It holds 3 reactions and 2 genes.
The model file names no subsystems; reactions are grouped by the subsystem or pathway that their identifiers have in BiGG, VMH, KEGG or MetaCyc, so a group may be only a fragment of its pathway.

1. L-tyrosine carboxy-lyase (tyramine-forming) (rxn00529_c0), EC 4.1.1.25, 4.1.1.28
   H+ + L-Tyrosine → CO2 + Tyramine  (cytosol)
   Genes: IMCC20628_RS13115

2. 5-Oxopent-3-ene-1,2,5-tricarboxylate carboxy-lyase (rxn03041_c0), EC 4.1.1.68
   H+ + 5-Carboxy-2-oxohept-3-enedioate → CO2 + 2-Hydroxyhepta-2,4-dienedioate  (cytosol)
   Genes: IMCC20628_RS02535

3. rxn02885 (rxn02885_c0), EC 5.3.2.M1, 5.3.3.-
   2-Hydroxyhepta-2,4-dienedioate → 2-Oxohept-3-enedioate  (cytosol)
   Genes: IMCC20628_RS02535

Genes: IMCC20628_RS02535, IMCC20628_RS13115